Nitrate reduction (assimilation) in Brachybacterium faecium DSM 4810

Class: Nitrogen metabolism. Proteins placed by automatic annotation (unreviewed entries).

Member: assimilatory sulfite reductase (ferredoxin) (EC 1.8.7.1). Genes: Bfae_18820 (C7MDP1)
  hydrogen sulfide + 6 oxidized [2Fe-2S]-[ferredoxin] + 3 H2O = sulfite + 6 reduced [2Fe-2S]-[ferredoxin] + 7 H(+) [RHEA:23132]
